A KEGG organism pathway
Organism: Roseovarius indicus (Prokaryotes > Bacteria > Alphaproteobacteria > Roseovarius)
Genes are placed on KEGG's reference pathway by orthology. The organism may not use every step.

[Reaction sequence 1]
1) L-Glutamate => gamma-L-Glutamyl-L-cysteine. ATP + L-Glutamate + L-Cysteine <=> ADP + Orthophosphate + gamma-L-Glutamyl-L-cysteine (R00894, EC 6.3.2.2). Catalysed by glutamate---cysteine ligase: gshA (RIdsm_00486); glutamate---cysteine ligase / carboxylate-amine ligase: ybdK (RIdsm_02609).
2) gamma-L-Glutamyl-L-cysteine => Glutathione. ATP + gamma-L-Glutamyl-L-cysteine + Glycine <=> ADP + Orthophosphate + Glutathione (R00497, EC 6.3.2.3). Catalysed by glutathione synthase: gshB (RIdsm_04591).

[Further reactions]
  5-Oxoproline => L-Glutamate. ATP + 5-Oxoproline + 2 H2O <=> ADP + Orthophosphate + L-Glutamate (R00251, EC 3.5.2.9). Catalysed by 5-oxoprolinase (ATP-hydrolysing): apc3_3 (RIdsm_04285), apc3_1 (RIdsm_00382); 5-oxoprolinase (ATP-hydrolysing) subunit A: RIdsm_04300; 5-oxoprolinase (ATP-hydrolysing) subunit C: kipA (RIdsm_04299).
  NADPH + Glutathione disulfide => NADP+ + Glutathione. 2 Glutathione + NADP+ <=> Glutathione disulfide + NADPH + H+ (R00115, EC 1.8.1.7). Catalysed by glutathione reductase (NADPH): gor (RIdsm_05321), garB_2 (RIdsm_05721), garB_1 (RIdsm_00310).
  Glutathione => Glutathione disulfide. Hydrogen peroxide + 2 Glutathione <=> Glutathione disulfide + 2 H2O (R00274, EC 1.11.1.9). Catalysed by glutathione peroxidase: RIdsm_00460.
  Glutathione => Cys-Gly + L-Glutamate. Glutathione + H2O <=> Cys-Gly + L-Glutamate (R00494, EC 3.4.19.13). Catalysed by gamma-glutamyltranspeptidase / glutathione hydrolase: ywrD_1 (RIdsm_00950), acyI (RIdsm_01092), ywrD_2 (RIdsm_03198), ggt (RIdsm_01917), ywrD_3 (RIdsm_04584).
  Cys-Gly => Glycine + L-Cysteine. Cys-Gly + H2O <=> L-Cysteine + Glycine (R00899, EC 3.4.11.1, 3.4.11.2). Catalysed by leucyl aminopeptidase: pepA_2 (RIdsm_04643), pepA_1 (RIdsm_03130); aminopeptidase N: pepN (RIdsm_02106).
  Glutathione + L-Amino acid => (5-L-Glutamyl)-L-amino acid + Cys-Gly. Glutathione + L-Amino acid <=> Cys-Gly + (5-L-Glutamyl)-L-amino acid (R01262, EC 2.3.2.2). Catalysed by gamma-glutamyltranspeptidase / glutathione hydrolase: ywrD_1, acyI, ywrD_2, ggt, ywrD_3.
  RX + Glutathione => R-S-Glutathione. RX + Glutathione <=> Halide + R-S-Glutathione (R03522, EC 2.5.1.18). Catalysed by glutathione S-transferase: RIdsm_05146, gstB_3 (RIdsm_03178), yfcG (RIdsm_03931), gstB_4 (RIdsm_05753), RIdsm_04863, RIdsm_02180, yfcF (RIdsm_04960), gst (RIdsm_00275), RIdsm_02339, gstB_2 (RIdsm_02340), gstB_1 (RIdsm_00307), yibF_1 (RIdsm_00081), yibF_2 (RIdsm_00989).
  R-S-Glutathione => R-S-Cysteinylglycine + L-Glutamate. R-S-Glutathione + H2O <=> R-S-Cysteinylglycine + L-Glutamate (R03916, EC 2.3.2.2). Catalysed by gamma-glutamyltranspeptidase / glutathione hydrolase: ywrD_1, acyI, ywrD_2, ggt, ywrD_3.
  R-S-Cysteinylglycine => S-Substituted L-cysteine + Glycine. R-S-Cysteinylglycine + H2O <=> S-Substituted L-cysteine + Glycine (R04951, EC 3.4.11.1, 3.4.11.2). Catalysed by leucyl aminopeptidase: pepA_2, pepA_1; aminopeptidase N: pepN.
  Glutathione <=> Cys-Gly + 5-Oxoproline (R11861, EC 4.3.2.7). Catalysed by glutathione-specific gamma-glutamylcyclotransferase: RIdsm_04213.
  Glutathione => Glutathione disulfide. 2 Glutathione + ROOH <=> Glutathione disulfide + H2O + ROH (R12578, EC 1.11.1.27). Catalysed by glutaredoxin/glutathione-dependent peroxiredoxin: RIdsm_04572.
  NADP+ => NADPH. Isocitrate + NADP+ <=> 2-Oxoglutarate + CO2 + NADPH + H+ (R00267, EC 1.1.1.42). Catalysed by isocitrate dehydrogenase: icd (RIdsm_03838).
  NADP+ => NADPH. 6-Phospho-D-gluconate + NADP+ <=> D-Ribulose 5-phosphate + CO2 + NADPH + H+ (R01528, EC 1.1.1.44). Catalysed by 6-phosphogluconate dehydrogenase: gndA (RIdsm_04171).
  NADP+ => NADPH. beta-D-Glucose 6-phosphate + NADP+ <=> D-Glucono-1,5-lactone 6-phosphate + NADPH + H+ (R02736, EC 1.1.1.363, 1.1.1.49). Catalysed by glucose-6-phosphate 1-dehydrogenase: zwf (RIdsm_03063).
  L-Ornithine => Putrescine. L-Ornithine <=> Putrescine + CO2 (R00670, EC 4.1.1.17). Catalysed by ornithine decarboxylase: ldc (RIdsm_03763).

The pathway described above: Glutathione metabolism - Roseovarius indicus
KEGG pathway rid00480
Class: Metabolism > Metabolism of other amino acids

[Modules complete in this genome]
  Glutathione biosynthesis, glutamate => glutathione (M00118)
